Organism: Oryza sativa Kitaake
Source: MapMan bin assignment (PLAZA 5.0)

Genes assigned to this bin (2):
- OsKitaake10g091200
- OsKitaake08g079600

MapMan bin: Coenzyme metabolism > iron-sulfur cluster assembly machinery > mitochondrial ISC system > assembly phase > assembly factor (ISD11)
Identifier: 7.11.2.1.4
Parent bin: Coenzyme metabolism > iron-sulfur cluster assembly machinery > mitochondrial ISC system > assembly phase
